Photosynthesis > calvin cycle > ribulose-1,5-bisphosphat carboxylase/oxygenase (RuBisCo) activity > RuBisCo assembly > CPN60 chaperonin heterodimer > subunit alpha
Chlamydomonas reinhardtii, MapMan bin assignment (PLAZA 5.0)

Identifier: 1.2.1.2.1.1
Parent bin: Photosynthesis > calvin cycle > ribulose-1,5-bisphosphat carboxylase/oxygenase (RuBisCo) activity > RuBisCo assembly > CPN60 chaperonin heterodimer

Genes assigned to this bin (1):
- CHLRE_04g231222v5 (uncharacterized protein)
